Peptide metabolism in Paeniclostridium sordellii SSCC18838
Subsystem of AGORA2 Paeniclostridium sordellii SSCC18838, a genome-scale metabolic model of Paeniclostridium sordellii SSCC18838, version 2.01. It holds 18 reactions and 7 genes.
Reactions are grouped by the subsystem they have in other AGORA2 strains.

reaction | equation | compartment | EC | gene rule | PMID
Hydrolysis of L-alanyl-L-aspartate | L-alanyl-L-aspartate + H2O <-> L-alanine + L-aspartate | cytoplasm | 3.4.11.23 | Paeniclostridium_sordellii_SSCC18838__.RAST.CDS.42 or Paeniclostridium_sordellii_SSCC18838__.RAST.CDS.1471 or Paeniclostridium_sordellii_SSCC18838__.RAST.CDS.2014 or Paeniclostridium_sordellii_SSCC18838__.RAST.CDS.275 or Paeniclostridium_sordellii_SSCC18838__.RAST.CDS.541 or Paeniclostridium_sordellii_SSCC18838__.RAST.CDS.2921 or Paeniclostridium_sordellii_SSCC18838__.RAST.CDS.916 | -
Hydrolysis of L-alanyl-L-glutamine | L-alanyl-L-glutamine + H2O <-> L-alanine + L-glutamine | cytoplasm | 3.4.11.23 | Paeniclostridium_sordellii_SSCC18838__.RAST.CDS.42 or Paeniclostridium_sordellii_SSCC18838__.RAST.CDS.1471 or Paeniclostridium_sordellii_SSCC18838__.RAST.CDS.275 or Paeniclostridium_sordellii_SSCC18838__.RAST.CDS.2014 or Paeniclostridium_sordellii_SSCC18838__.RAST.CDS.541 or Paeniclostridium_sordellii_SSCC18838__.RAST.CDS.2921 or Paeniclostridium_sordellii_SSCC18838__.RAST.CDS.916 | -
Hydrolysis of L-alanyl-L-glutamate | L-alanyl-L-glutamate + H2O <-> L-alanine + L-glutamate | cytoplasm | 3.4.11.23 | Paeniclostridium_sordellii_SSCC18838__.RAST.CDS.42 or Paeniclostridium_sordellii_SSCC18838__.RAST.CDS.1471 or Paeniclostridium_sordellii_SSCC18838__.RAST.CDS.275 or Paeniclostridium_sordellii_SSCC18838__.RAST.CDS.2014 or Paeniclostridium_sordellii_SSCC18838__.RAST.CDS.541 or Paeniclostridium_sordellii_SSCC18838__.RAST.CDS.2921 or Paeniclostridium_sordellii_SSCC18838__.RAST.CDS.916 | -
Hydrolysis of L-alanylglycine | L-alanylglycine + H2O <-> L-alanine + Glycine | cytoplasm | 3.4.11.23 | Paeniclostridium_sordellii_SSCC18838__.RAST.CDS.42 or Paeniclostridium_sordellii_SSCC18838__.RAST.CDS.1471 or Paeniclostridium_sordellii_SSCC18838__.RAST.CDS.541 or Paeniclostridium_sordellii_SSCC18838__.RAST.CDS.275 or Paeniclostridium_sordellii_SSCC18838__.RAST.CDS.2014 or Paeniclostridium_sordellii_SSCC18838__.RAST.CDS.2921 or Paeniclostridium_sordellii_SSCC18838__.RAST.CDS.916 | -
Hydrolysis of L-alanyl-L-histidine | L-alanyl-L-histidine + H2O <-> L-alanine + L-histidine | cytoplasm | 3.4.11.23 | Paeniclostridium_sordellii_SSCC18838__.RAST.CDS.1471 or Paeniclostridium_sordellii_SSCC18838__.RAST.CDS.42 or Paeniclostridium_sordellii_SSCC18838__.RAST.CDS.2014 or Paeniclostridium_sordellii_SSCC18838__.RAST.CDS.275 or Paeniclostridium_sordellii_SSCC18838__.RAST.CDS.541 or Paeniclostridium_sordellii_SSCC18838__.RAST.CDS.2921 or Paeniclostridium_sordellii_SSCC18838__.RAST.CDS.916 | -
Hydrolysis of L-alanyl-L-leucine | L-alanyl-L-leucine + H2O <-> L-alanine + L-leucine | cytoplasm | 3.4.11.23 | Paeniclostridium_sordellii_SSCC18838__.RAST.CDS.1471 or Paeniclostridium_sordellii_SSCC18838__.RAST.CDS.42 or Paeniclostridium_sordellii_SSCC18838__.RAST.CDS.2014 or Paeniclostridium_sordellii_SSCC18838__.RAST.CDS.275 or Paeniclostridium_sordellii_SSCC18838__.RAST.CDS.541 or Paeniclostridium_sordellii_SSCC18838__.RAST.CDS.2921 or Paeniclostridium_sordellii_SSCC18838__.RAST.CDS.916 | -
Hydrolysis of L-alanyl-L-threonine | L-alanyl-L-threonine + H2O <-> L-alanine + L-threonine | cytoplasm | 3.4.11.23 | Paeniclostridium_sordellii_SSCC18838__.RAST.CDS.1471 or Paeniclostridium_sordellii_SSCC18838__.RAST.CDS.42 or Paeniclostridium_sordellii_SSCC18838__.RAST.CDS.541 or Paeniclostridium_sordellii_SSCC18838__.RAST.CDS.2014 or Paeniclostridium_sordellii_SSCC18838__.RAST.CDS.275 or Paeniclostridium_sordellii_SSCC18838__.RAST.CDS.2921 or Paeniclostridium_sordellii_SSCC18838__.RAST.CDS.916 | -
Hydrolysis of L-methionyl-L-alanine | H2O + L-methionyl-L-alanine <-> L-alanine + L-methionine | cytoplasm | 3.4.11.23 | Paeniclostridium_sordellii_SSCC18838__.RAST.CDS.42 or Paeniclostridium_sordellii_SSCC18838__.RAST.CDS.1471 or Paeniclostridium_sordellii_SSCC18838__.RAST.CDS.2014 or Paeniclostridium_sordellii_SSCC18838__.RAST.CDS.275 or Paeniclostridium_sordellii_SSCC18838__.RAST.CDS.541 or Paeniclostridium_sordellii_SSCC18838__.RAST.CDS.2921 or Paeniclostridium_sordellii_SSCC18838__.RAST.CDS.916 | -
Hydrolysis of Glycyl-L-methionine | Glycyl-L-methionine + H2O <-> Glycine + L-methionine | cytoplasm | 3.4.11.23 | Paeniclostridium_sordellii_SSCC18838__.RAST.CDS.42 or Paeniclostridium_sordellii_SSCC18838__.RAST.CDS.1471 or Paeniclostridium_sordellii_SSCC18838__.RAST.CDS.541 or Paeniclostridium_sordellii_SSCC18838__.RAST.CDS.2014 or Paeniclostridium_sordellii_SSCC18838__.RAST.CDS.275 or Paeniclostridium_sordellii_SSCC18838__.RAST.CDS.2921 or Paeniclostridium_sordellii_SSCC18838__.RAST.CDS.916 | -
Hydrolysis of Glycyl-L-asparagine | Glycyl-L-asparagine + H2O <-> L-asparagine + Glycine | cytoplasm | 3.4.11.23 | Paeniclostridium_sordellii_SSCC18838__.RAST.CDS.42 or Paeniclostridium_sordellii_SSCC18838__.RAST.CDS.1471 or Paeniclostridium_sordellii_SSCC18838__.RAST.CDS.541 or Paeniclostridium_sordellii_SSCC18838__.RAST.CDS.2014 or Paeniclostridium_sordellii_SSCC18838__.RAST.CDS.275 or Paeniclostridium_sordellii_SSCC18838__.RAST.CDS.2921 or Paeniclostridium_sordellii_SSCC18838__.RAST.CDS.916 | -
Hydrolysis of Glycyl-L-aspartate | Glycyl-L-aspartate + H2O <-> L-aspartate + Glycine | cytoplasm | 3.4.11.23 | Paeniclostridium_sordellii_SSCC18838__.RAST.CDS.1471 or Paeniclostridium_sordellii_SSCC18838__.RAST.CDS.42 or Paeniclostridium_sordellii_SSCC18838__.RAST.CDS.2014 or Paeniclostridium_sordellii_SSCC18838__.RAST.CDS.275 or Paeniclostridium_sordellii_SSCC18838__.RAST.CDS.541 or Paeniclostridium_sordellii_SSCC18838__.RAST.CDS.2921 or Paeniclostridium_sordellii_SSCC18838__.RAST.CDS.916 | -
Hydrolysis of Glycyl-L-glutamine | Glycyl-L-glutamine + H2O <-> L-glutamine + Glycine | cytoplasm | 3.4.11.23 | Paeniclostridium_sordellii_SSCC18838__.RAST.CDS.42 or Paeniclostridium_sordellii_SSCC18838__.RAST.CDS.1471 or Paeniclostridium_sordellii_SSCC18838__.RAST.CDS.2014 or Paeniclostridium_sordellii_SSCC18838__.RAST.CDS.275 or Paeniclostridium_sordellii_SSCC18838__.RAST.CDS.541 or Paeniclostridium_sordellii_SSCC18838__.RAST.CDS.2921 or Paeniclostridium_sordellii_SSCC18838__.RAST.CDS.916 | -
Hydrolysis of Glycyl-L-glutamate | Glycyl-L-glutamate + H2O <-> L-glutamate + Glycine | cytoplasm | 3.4.11.23 | Paeniclostridium_sordellii_SSCC18838__.RAST.CDS.42 or Paeniclostridium_sordellii_SSCC18838__.RAST.CDS.1471 or Paeniclostridium_sordellii_SSCC18838__.RAST.CDS.541 or Paeniclostridium_sordellii_SSCC18838__.RAST.CDS.275 or Paeniclostridium_sordellii_SSCC18838__.RAST.CDS.2014 or Paeniclostridium_sordellii_SSCC18838__.RAST.CDS.2921 or Paeniclostridium_sordellii_SSCC18838__.RAST.CDS.916 | -
Hydrolysis of Glycylleucine | Glycylleucine + H2O <-> Glycine + L-leucine | cytoplasm | 3.4.11.2 | Paeniclostridium_sordellii_SSCC18838__.RAST.CDS.1471 or Paeniclostridium_sordellii_SSCC18838__.RAST.CDS.42 or Paeniclostridium_sordellii_SSCC18838__.RAST.CDS.275 or Paeniclostridium_sordellii_SSCC18838__.RAST.CDS.2014 or Paeniclostridium_sordellii_SSCC18838__.RAST.CDS.541 or Paeniclostridium_sordellii_SSCC18838__.RAST.CDS.2921 or Paeniclostridium_sordellii_SSCC18838__.RAST.CDS.916 | -
Hydrolysis of Glycylphenylalanine | Glycylphenylalanine + H2O <-> Glycine + L-phenylalanine | cytoplasm | 3.4.11.2 | Paeniclostridium_sordellii_SSCC18838__.RAST.CDS.1471 or Paeniclostridium_sordellii_SSCC18838__.RAST.CDS.42 or Paeniclostridium_sordellii_SSCC18838__.RAST.CDS.541 or Paeniclostridium_sordellii_SSCC18838__.RAST.CDS.2014 or Paeniclostridium_sordellii_SSCC18838__.RAST.CDS.275 or Paeniclostridium_sordellii_SSCC18838__.RAST.CDS.2921 or Paeniclostridium_sordellii_SSCC18838__.RAST.CDS.916 | -
Hydrolysis of Prolylglycine | Glycylproline + H2O <-> Glycine + L-proline | cytoplasm | 3.4.13.18 | Paeniclostridium_sordellii_SSCC18838__.RAST.CDS.42 or Paeniclostridium_sordellii_SSCC18838__.RAST.CDS.1471 or Paeniclostridium_sordellii_SSCC18838__.RAST.CDS.2014 or Paeniclostridium_sordellii_SSCC18838__.RAST.CDS.275 or Paeniclostridium_sordellii_SSCC18838__.RAST.CDS.541 or Paeniclostridium_sordellii_SSCC18838__.RAST.CDS.2921 or Paeniclostridium_sordellii_SSCC18838__.RAST.CDS.916 | -
Hydrolysis of Glycyl-L-tyrosine | Glycyl-L-tyrosine + H2O <-> Glycine + L-tyrosine | cytoplasm | 3.4.11.23 | Paeniclostridium_sordellii_SSCC18838__.RAST.CDS.1471 or Paeniclostridium_sordellii_SSCC18838__.RAST.CDS.42 or Paeniclostridium_sordellii_SSCC18838__.RAST.CDS.541 or Paeniclostridium_sordellii_SSCC18838__.RAST.CDS.2014 or Paeniclostridium_sordellii_SSCC18838__.RAST.CDS.275 or Paeniclostridium_sordellii_SSCC18838__.RAST.CDS.2921 or Paeniclostridium_sordellii_SSCC18838__.RAST.CDS.916 | -
Gly-Cys aminopeptidase | Gly-Cys + H2O -> L-cysteine + Glycine | cytoplasm | - | Paeniclostridium_sordellii_SSCC18838__.RAST.CDS.1471 or Paeniclostridium_sordellii_SSCC18838__.RAST.CDS.42 or Paeniclostridium_sordellii_SSCC18838__.RAST.CDS.541 or Paeniclostridium_sordellii_SSCC18838__.RAST.CDS.275 or Paeniclostridium_sordellii_SSCC18838__.RAST.CDS.2014 or Paeniclostridium_sordellii_SSCC18838__.RAST.CDS.2921 or Paeniclostridium_sordellii_SSCC18838__.RAST.CDS.916 | -